Protein modification > phosphorylation > protein aspartate phosphatase superfamily > FCP phosphatase families > subcluster B phosphatase
Utricularia gibba, MapMan bin assignment (PLAZA 5.0)

Identifier: 18.4.26.1.1
Parent bin: Protein modification > phosphorylation > protein aspartate phosphatase superfamily > FCP phosphatase families

Genes assigned to this bin (3):
- unitig_22.g6406
- unitig_26.g10091
- unitig_749.g13708
